A KEGG organism pathway
Organism: Streptomyces vinaceusdrappus (Prokaryotes > Bacteria > Actinomycetota > Streptomyces)
Derived from the reference map by orthology, which does not show that the pathway is active here.
Only part of this genome's gene assignments is listed here.

## Reaction sequence 1
(1) 3-Phospho-D-glycerate => 3-Phosphonooxypyruvate. 3-Phospho-D-glycerate + NAD+ <=> 3-Phosphonooxypyruvate + NADH + H+ (R01513, EC 1.1.1.95). Catalysed by D-3-phosphoglycerate dehydrogenase / 2-oxoglutarate reductase: serA (N6Q81_24610).
(2) 3-Phosphonooxypyruvate => O-Phospho-L-serine. O-Phospho-L-serine + 2-Oxoglutarate <=> 3-Phosphonooxypyruvate + L-Glutamate (R04173, EC 2.6.1.52). Catalysed by phosphoserine aminotransferase: serC (N6Q81_15465).
(3) O-Phospho-L-serine => L-Serine. O-Phospho-L-serine + H2O <=> L-Serine + Orthophosphate (R00582, EC 3.1.3.3). Catalysed by phosphoserine phosphatase: serB (N6Q81_08470).

## Further reactions
* Glycine => L-Serine. 5,10-Methylenetetrahydrofolate + Glycine + H2O <=> Tetrahydrofolate + L-Serine (R00945, EC 2.1.2.1). Catalysed by glycine hydroxymethyltransferase: N6Q81_24380.
* 2-Phospho-D-glycerate <=> Phosphoenolpyruvate. 2-Phospho-D-glycerate <=> Phosphoenolpyruvate + H2O (R00658, EC 4.2.1.11). Catalysed by enolase 1/2/3: eno (N6Q81_09195), eno (N6Q81_14480).
* Phosphoenolpyruvate => Oxaloacetate. Orthophosphate + Oxaloacetate <=> H2O + Phosphoenolpyruvate + CO2 (R00345, EC 4.1.1.31). Catalysed by phosphoenolpyruvate carboxylase: ppc (N6Q81_14640).
* Acetyl phosphate <=> Acetyl-CoA. Acetyl-CoA + Orthophosphate <=> CoA + Acetyl phosphate (R00230, EC 2.3.1.8). Catalysed by phosphate acetyltransferase: pta (N6Q81_24190).
* Acetate <=> Acetyl-CoA. ATP + Acetate + CoA <=> AMP + Diphosphate + Acetyl-CoA (R00235, EC 6.2.1.1). Catalysed by acetyl-CoA synthetase: acs (N6Q81_19095), ibuL (N6Q81_27550).
* (2S)-Lactyl-2-diphospho-5'-guanosine + 7,8-Didemethyl-8-hydroxy-5-deazariboflavin => Coenzyme F420-0. 7,8-Didemethyl-8-hydroxy-5-deazariboflavin + (2S)-Lactyl-2-diphospho-5'-guanosine <=> Coenzyme F420-0 + GMP (R09398, EC 2.7.8.28). Catalysed by LPPG:FO 2-phospho-L-lactate transferase: cofD (N6Q81_14210).
* D-Fructose 1,6-bisphosphate => D-Fructose 6-phosphate. D-Fructose 1,6-bisphosphate + H2O <=> D-Fructose 6-phosphate + Orthophosphate (R00762, EC 3.1.3.11). Catalysed by fructose-1,6-bisphosphatase II: glpX (N6Q81_22665).
* L-Serine => 5,10-Methylenetetrahydromethanopterin. L-Serine + 5,6,7,8-Tetrahydromethanopterin <=> 5,10-Methylenetetrahydromethanopterin + Glycine + H2O (R09099, EC 2.1.2.1). Catalysed by glycine hydroxymethyltransferase: N6Q81_24380.
* 2-Phospho-D-glycerate <=> 3-Phospho-D-glycerate (R01518, EC 5.4.2.11). Catalysed by 2,3-bisphosphoglycerate-dependent phosphoglycerate mutase: N6Q81_16090.
* Enolpyruvoyl-2-diphospho-5'-guanosine + 7,8-Didemethyl-8-hydroxy-5-deazariboflavin => Dehydro coenzyme F420-0. Enolpyruvoyl-2-diphospho-5'-guanosine + 7,8-Didemethyl-8-hydroxy-5-deazariboflavin <=> GMP + Dehydro coenzyme F420-0 (R12648, EC 2.7.8.28). Catalysed by LPPG:FO 2-phospho-L-lactate transferase: cofD.

This pathway is Methane metabolism - Streptomyces vinaceusdrappus.
KEGG pathway svq00680
Class: Metabolism > Energy metabolism

Methane is metabolized principally by methanotrophs and methanogens in the global carbon cycle. Methanotrophs consume methane as the only source of carbon, while methanogens produce methane as a metabolic byproduct. Methylotrophs, which are microorganisms that can obtain energy for growth by oxidizing one-carbon compounds, such as methanol and methane, are situated between methanotrophs and methanogens. Methanogens can obtain energy for growth by converting a limited number of substrates to methane under anaerobic conditions. Three types of methanogenic pathways are known: CO2 to methane, methanol to methane, and acetate to methane. Methanogens use 2-mercaptoethanesulfonate (CoM; coenzyme M) as the terminal methyl carrier in methanogenesis and have four enzymes for CoM biosynthesis. Coenzyme B-Coenzyme M heterodisulfide reductase (Hdr), requiring for the final reaction steps of methanogenic pathway, is divided into two types: cytoplasmic HdrABC in most methanogens and membrane-bound HdrED in Methanosarcina species. In methanotrophs and methyltrophs methane is oxidized to form formaldehyde, which is at the diverging point for further oxidation to CO2 for energy source and assimilation for biosynthesis. There are three pathways that convert formaldehyde to C2 or C3 compounds: serine pathway, ribulose monophosphate pathway, and xylulose monophosphate pathway. The first two pathways are found in prokaryotes and the third is found in yeast. As a special case of methylotrophs, various amines can be used as carbon sources in trimethylamine metabolism.

## Modules complete in this genome
* Serine biosynthesis, glycerate-3P => serine (M00020)
